Limonene and pinene degradation in Pseudomonas kurunegalensis
Subsystem of 485880.11 (emmamglass/ProbioticsAndWomensHealth), a genome-scale metabolic model of Pseudomonas kurunegalensis. It holds 9 reactions and 18 genes.
The model file names no subsystems; reactions are grouped by the subsystem or pathway that their identifiers have in BiGG, VMH, KEGG or MetaCyc, so a group may be only a fragment of its pathway.
Gene identifiers with a prefix, such as lmoi:VV02_16325, appear to be sequence matches in KEGG and can belong to other species.

1. 4-isopropenyl-7-methyloxepan-2-one lactonohydrolase (rxn14136_c), EC 3.1.1.83
   (4S,7R)-4-Isopropenyl-7-methyl-2-oxo-oxepanone + H2O -> (3S)-6-Hydroxy-3-isopropenyl-heptanoate + H+  (cytosol)
   Genes: lmoi:VV02_16325 or dal:Dalk_2056 or lmoi:VV02_08280 or kphy:AOZ06_24390 or geo:Geob_2048

2. trans-2-Methyl-5-isopropylhexa-2,5-dienoyl-CoA hydro-lyase (rxn04275_c), EC 4.2.1.17
   trans-2-Methyl-5-isopropylhexa-2,5-dienoyl-CoA + H2O <-> 3-Hydroxy-2,6-dimethyl-5-methylene-heptanoyl-CoA  (cytosol)
   Genes: ppb:PPUBIRD1_3518 or ppu:PP_2217 or pput:L483_06755 or ppud:DW66_2945 or anx:ACH33_09500 or nao:Y958_07130 or pput:L483_22530

3. cis-2-Methyl-5-isopropylhexa-2,5-dienoyl-CoA hydro-lyase (rxn04274_c), EC 4.2.1.17
   cis-2-Methyl-5-isopropylhexa-2,5-dienoyl-CoA + H2O <-> 3-Hydroxy-2,6-dimethyl-5-methylene-heptanoyl-CoA  (cytosol)
   Genes: ppb:PPUBIRD1_3518 or ppu:PP_2217 or pput:L483_06755 or ppud:DW66_2945 or anx:ACH33_09500 or nao:Y958_07130 or pput:L483_22530

4. limonene,NADPH:oxygen oxidoreductase (rxn16230_c), EC 1.14.13.107
   (+)-Limonene + NADPH + O2 + H+ -> Limonene oxide + H2O + NADP  (cytosol)
   Genes: pdx:Psed_2538 or salu:DC74_7652

5. (S)-limonene,NADH:oxygen oxidoreductase (rxn16222_c), EC 1.14.13.107
   Limonene + NADH + O2 + H+ -> (4S)-Limonene-1,2-epoxide + H2O + NAD  (cytosol)
   Genes: pdx:Psed_2538 or salu:DC74_7652

6. Limonene 1,2-Monooxygenase (rxn04264_c), EC 1.14.13.107
   NADH + O2 + H+ + (+)-Limonene -> H2O + NAD + Limonene oxide  (cytosol)
   Genes: pdx:Psed_2538 or salu:DC74_7652

7. (S)-limonene,NADPH:oxygen oxidoreductase (rxn16226_c), EC 1.14.13.107
   NADPH + O2 + H+ + Limonene -> H2O + NADP + (4S)-Limonene-1,2-epoxide  (cytosol)
   Genes: pdx:Psed_2538 or salu:DC74_7652

8. Perillyl-alcohol:NAD+ oxidoreductase (rxn02772_c), EC 1.1.1.144
   Perillyl alcohol + NAD <-> Perillaldehyde + NADH + H+  (cytosol)
   Genes: ag:AAC25032

9. Aldehyde:NAD+ oxidoreductase (rxn04234_c), EC 1.2.1.3
   Perillaldehyde + H2O + NAD <-> Perillic acid + NADH + 2 H+  (cytosol)
   Genes: cnc:CNE_BB1p05400 or ppg:PputGB1_5310 or bxe:Bxe_A0172